Organism: Tarenaya hassleriana
Source: MapMan bin assignment (PLAZA 5.0)

Genes assigned to this bin (1):
- THA.LOC104812264

MapMan bin: RNA biosynthesis > RNA polymerase II-dependent transcription > transcription co-activation > SAGA complex > SPT recruitment module > component SPT20/ADA5
Identifier: 15.3.4.3.3.3
Parent bin: RNA biosynthesis > RNA polymerase II-dependent transcription > transcription co-activation > SAGA complex > SPT recruitment module
